# LOC107432881 targets

Organism: Ziziphus jujuba
Source: PlantRegMap
Method: promoter motif matches that lie in conserved elements or pass the FunTFBS conservation filter

Targets with a functional binding site (FunTFBS) (15):
LOC107405028, LOC107407389, LOC107413578, LOC107415231, LOC107418190, LOC107419217, LOC107421395, LOC107422409, LOC107423531, LOC107429863, LOC107430173, LOC107430610, LOC107433623, LOC107434215, LOC107434574

Targets with a motif in a conserved element (63):
LOC107403899, LOC107403926, LOC107404098, LOC107404248, LOC107405125, LOC107405410, LOC107405515, LOC107406038, LOC107406197, LOC107406693, LOC107411109, LOC107411160, LOC107412533, LOC107414228, LOC107414487, LOC107415098, LOC107415347, LOC107415611, LOC107415796, LOC107415852, LOC107415913, LOC107417013, LOC107417055, LOC107417717, LOC107418529,
LOC107418631, LOC107418747, LOC107418903, LOC107418916, LOC107418994, LOC107419324, LOC107419876, LOC107420009, LOC107420853, LOC107421669, LOC107422015, LOC107422093, LOC107422100, LOC107422953, LOC107424487, LOC107424989, LOC107425064, LOC107425122, LOC107426114, LOC107426456, LOC107427219, LOC107427284, LOC107427919, LOC107429292, LOC107430032,
LOC107430171, LOC107430182, LOC107430240, LOC107430655, LOC107431411, LOC107432098, LOC107432154, LOC107432292, LOC107432485, LOC107432777, LOC107432941, LOC107433345, LOC107435267

Product: WRKY transcription factor 22
